Organism: Nesterenkonia sandarakina. Proteins placed by automatic annotation (unreviewed entries).

Member: molybdopterin molybdotransferase (EC 2.10.1.1). Genes: AVL63_02420 (A0A0W8IG23), AVL63_09965 (A0A0W8IL13)
  adenylyl-molybdopterin + molybdate = Mo-molybdopterin + AMP + H(+) [RHEA:35047]
Member: GTP 3',8-cyclase (EC 4.1.99.22). Genes: moaA (AVL63_02415, A0A0W8IH51)
  GTP + AH2 + S-adenosyl-L-methionine = (8S)-3',8-cyclo-7,8-dihydroguanosine 5'-triphosphate + 5'-deoxyadenosine + L-methionine + A + H(+) [RHEA:49576]
Member: cyclic pyranopterin monophosphate synthase (EC 4.6.1.17). Genes: moaC (AVL63_02425, A0A0W8IG73)
  (8S)-3',8-cyclo-7,8-dihydroguanosine 5'-triphosphate = cyclic pyranopterin phosphate + diphosphate [RHEA:49580]

Pathway: molybdopterin biosynthesis (cofactor biosynthesis) in Nesterenkonia sandarakina.
